Organism: Marinobacter manganoxydans MnI7-9. Proteins placed by automatic annotation (unreviewed entries).

Sub-pathway: (S)-dihydroorotate from bicarbonate
Step 1 of 3: carbamoyl-phosphate synthase (glutamine-hydrolyzing) (EC 6.3.5.5); glutaminase (EC 3.5.1.2). Genes: carA (KYE_06381, G6YR03)
  hydrogencarbonate + L-glutamine + 2 ATP + H2O = carbamoyl phosphate + L-glutamate + 2 ADP + phosphate + 2 H(+) [RHEA:18633]
  L-glutamine + H2O = L-glutamate + NH4(+) [RHEA:15889]
Step 1 of 3: carbamoyl-phosphate synthase (glutamine-hydrolyzing) (EC 6.3.5.5); carbamoyl-phosphate synthase (ammonia) (EC 6.3.4.16). Genes: carB (KYE_06386, G6YR04)
  hydrogencarbonate + L-glutamine + 2 ATP + H2O = carbamoyl phosphate + L-glutamate + 2 ADP + phosphate + 2 H(+) [RHEA:18633]
  hydrogencarbonate + NH4(+) + 2 ATP = carbamoyl phosphate + 2 ADP + phosphate + 2 H(+) [RHEA:18029]
Step 2 of 3: aspartate carbamoyltransferase (EC 2.1.3.2). Genes: pyrB (KYE_16988, G6YWY4)
  carbamoyl phosphate + L-aspartate = N-carbamoyl-L-aspartate + phosphate + H(+) [RHEA:20013]
Step 3 of 3: dihydroorotase (EC 3.5.2.3). Genes: pyrC (KYE_06146, G6YQT2)
  (S)-dihydroorotate + H2O = N-carbamoyl-L-aspartate + H(+) [RHEA:24296]

Sub-pathway: orotate from (S)-dihydroorotate (quinone route)
Step 1 of 1: dihydroorotate dehydrogenase (quinone) (EC 1.3.5.2). Genes: pyrD (KYE_07819, G6YRV7)
  (S)-dihydroorotate + a quinone = orotate + a quinol [RHEA:30187]

Sub-pathway: UMP from orotate
Step 1 of 2: orotate phosphoribosyltransferase (EC 2.4.2.10). Genes: pyrE (KYE_13630, G6YV31)
  orotidine 5'-phosphate + diphosphate = orotate + 5-phospho-alpha-D-ribose 1-diphosphate [RHEA:10380]
Step 2 of 2: orotidine-5'-phosphate decarboxylase (EC 4.1.1.23). Genes: pyrF (KYE_07864, G6YRW6)
  orotidine 5'-phosphate + H(+) = UMP + CO2 [RHEA:11596]

Not placed at a step:
Other members. Genes: KYE_10474 (G6YTA3), KYE_21252 (G6YZD0)

Pathway: UMP biosynthesis via de novo pathway (pyrimidine metabolism) in Marinobacter manganoxydans MnI7-9.
